Protein biosynthesis > organelle machinery > plastidial ribosome
Elaeis guineensis, MapMan bin assignment (PLAZA 5.0)

Identifier: 17.7.2
Parent bin: Protein biosynthesis > organelle machinery
Child terms with annotated genes: Protein biosynthesis > organelle machinery > plastidial ribosome > large ribosomal subunit proteome (29); Protein biosynthesis > organelle machinery > plastidial ribosome > small ribosomal subunit proteome (15); Protein biosynthesis > organelle machinery > plastidial ribosome > plastidial ribosome-associated proteins (8)

Protein biosynthesis > organelle machinery > plastidial ribosome > large ribosomal subunit proteome (29):
p5.00_sc00123_p0040, p5.00_sc00058_p0088, p5.00_sc02986_p0001, p5.00_sc00121_p0095, p5.00_sc00003_p0360, p5.00_sc00009_p0161, p5.00_sc00050_p0145, p5.00_sc00099_p0140, p5.00_sc00002_p0165, p5.00_sc00001_p0630, p5.00_sc00001_p0354, p5.00_sc00148_p0049, p5.00_sc00324_p0003, p5.00_sc00016_p0031, p5.00_sc00022_p0086, p5.00_sc00032_p0027, p5.00_sc00004_p0003, p5.00_sc00512_p0001, p5.00_sc00017_p0193, p5.00_sc00059_p0100, p5.00_sc00002_p0451, p5.00_sc01038_p0001, p5.00_sc00008_p0298, p5.00_sc00017_p0296, p5.00_sc00121_p0094,
p5.00_sc00008_p0258, p5.00_sc00052_p0031, p5.00_sc00167_p0018, p5.00_sc00128_p0054

Protein biosynthesis > organelle machinery > plastidial ribosome > small ribosomal subunit proteome (15):
- p5.00_sc00001_p0842
- p5.00_sc00004_p0191
- p5.00_sc00007_p0223
- p5.00_sc00018_p0130
- p5.00_sc00020_p0165
- p5.00_sc00030_p0044
- p5.00_sc00084_p0022
- p5.00_sc00166_p0032
- p5.00_sc00194_p0015
- p5.00_sc00267_p0007
- p5.00_sc00285_p0001
- p5.00_sc00400_p0001
- p5.00_sc00402_p0008
- p5.00_sc00495_p0008
- p5.00_sc00650_p0002

Protein biosynthesis > organelle machinery > plastidial ribosome > plastidial ribosome-associated proteins (8):
- p5.00_sc00004_p0020
- p5.00_sc00002_p0492
- p5.00_sc00051_p0009
- p5.00_sc00169_p0014
- p5.00_sc00017_p0261
- p5.00_sc00229_p0024
- p5.00_sc00080_p0106
- p5.00_sc00108_p0006
